Na+-translocating Fd:NADH oxidoreductase in Singulisphaera acidiphila DSM 18658

Genome GCF_000242455.2 (Planctomycetota); 1 of 6 orthologous groups present.

- RnfB, Na+-translocating ferredoxin:NAD+ oxidoreductase RNF, RnfB subunit (COG2878; EC 7.2.1.2): SINAC_RS28215 (WP_015248979.1, 531 aa)
  2 reduced [2Fe-2S]-[ferredoxin] + Na(+)(in) + NAD(+) + H(+) = 2 oxidized [2Fe-2S]-[ferredoxin] + Na(+)(out) + NADH
Not found in this genome: RnfA (COG4657), RnfC (COG4656), RnfD (COG4658), RnfE (COG4660), RnfG (COG4659)
